Organism: Terracoccus luteus. Proteins placed by automatic annotation (unreviewed entries).

Sub-pathway: 2-amino-4-hydroxy-6-hydroxymethyl-7,8-dihydropteridine diphosphate from 7,8-dihydroneopterin triphosphate
Step 4 of 4: 2-amino-4-hydroxy-6-hydroxymethyldihydropteridine diphosphokinase (EC 2.7.6.3); dihydroneopterin aldolase (EC 4.1.2.25). Genes: DFJ68_2440 (A0A495Y1Z1)
  6-hydroxymethyl-7,8-dihydropterin + ATP = (7,8-dihydropterin-6-yl)methyl diphosphate + AMP + H(+) [RHEA:11412]
  7,8-dihydroneopterin = 6-hydroxymethyl-7,8-dihydropterin + glycolaldehyde [RHEA:10540]

Sub-pathway: 7,8-dihydrofolate from 2-amino-4-hydroxy-6-hydroxymethyl-7,8-dihydropteridine diphosphate and 4-aminobenzoate
Step 1 of 2: dihydropteroate synthase (EC 2.5.1.15). Genes: DFJ68_2441 (A0A495XXI7)
  (7,8-dihydropterin-6-yl)methyl diphosphate + 4-aminobenzoate = 7,8-dihydropteroate + diphosphate [RHEA:19949]

Sub-pathway: 5,6,7,8-tetrahydrofolate from 7,8-dihydrofolate
Step 1 of 1: dihydrofolate reductase (EC 1.5.1.3). Genes: DFJ68_1038 (A0A495XXP0)
  (6S)-5,6,7,8-tetrahydrofolate + NADP(+) = 7,8-dihydrofolate + NADPH + H(+) [RHEA:15009]

Pathway: tetrahydrofolate biosynthesis (cofactor biosynthesis) in Terracoccus luteus.
